Proteasomal Pup-dependent pathway in Streptomyces chartreusis

Class: Protein degradation. Proteins placed by automatic annotation (unreviewed entries).

Other members. Genes: prcB (HUT05_38565, A0A7H8TGU8), prcA (HUT05_38570, A0A7H8TH97), pafA (HUT05_38585, A0A7H8THH2), pup (HUT05_38555, A0A7H8TI72)
